Organism: Albimonas donghaensis. Proteins placed by automatic annotation (unreviewed entries).

Sub-pathway: sirohydrochlorin from precorrin-2
Step 1 of 1: precorrin-2 dehydrogenase (EC 1.3.1.76). Genes: SAMN05444336_101975 (A0A1H2TF04)
  precorrin-2 + NAD(+) = sirohydrochlorin + NADH + 2 H(+) [RHEA:15613]

Not placed at a step:
Other members. Genes: SAMN05444336_102380 (A0A1H2WH34)

Pathway: siroheme biosynthesis (porphyrin-containing compound metabolism) in Albimonas donghaensis.
